Organism: Triticum aestivum
Source: MapMan bin assignment (PLAZA 5.0)

Genes assigned to this bin (6):
LOC123087747, LOC123090602, LOC123114190, LOC123123676, TraesCS4B03G0037200, TraesCS7D03G0525000

MapMan bin: Protein biosynthesis > ribosome biogenesis > rRNA biosynthesis > rRNA transcription > rDNA transcriptional regulator (NOF1)
Identifier: 17.1.1.1.2
Parent bin: Protein biosynthesis > ribosome biogenesis > rRNA biosynthesis > rRNA transcription
